Steroid degradation - Paraglaciecola psychrophila
KEGG pathway gps00984
Organism: Paraglaciecola psychrophila (Prokaryotes > Bacteria > other Gammaproteobacteria > Paraglaciecola)
Derived from the reference map by orthology, which does not show that the pathway is active here.
Class: Metabolism > Xenobiotics biodegradation and metabolism

Reactions
  3-[(3aS,4S,5R,7aS)-5-Hydroxy-7a-methyl-1-oxooctahydro-1H-inden-4-yl]-3-oxopropanoyl-CoA => Acetyl-CoA + (3aS,4S,5R,7aS)-5-Hydroxy-7a-methyl-1-oxooctahydro-1H-indene-4-carboxyl-CoA. 3-[(3aS,4S,5R,7aS)-5-Hydroxy-7a-methyl-1-oxooctahydro-1H-inden-4-yl]-3-oxopropanoyl-CoA + CoA <=> (3aS,4S,5R,7aS)-5-Hydroxy-7a-methyl-1-oxooctahydro-1H-indene-4-carboxyl-CoA + Acetyl-CoA (R13479, EC 2.3.1.16). Catalysed by acetyl-CoA acyltransferase: C427_1828, fadI (C427_1898), C427_5359.
  9-Carboxy-6-methyl-3,7-dioxononanoyl-CoA => Acetyl-CoA + 7-Carboxy-4-methyl-5-oxoheptanoyl-CoA. 9-Carboxy-6-methyl-3,7-dioxononanoyl-CoA + CoA <=> 7-Carboxy-4-methyl-5-oxoheptanoyl-CoA + Acetyl-CoA (R13483, EC 2.3.1.16). Catalysed by acetyl-CoA acyltransferase: C427_1828, fadI, C427_5359.
  3,24-Dioxocholest-4-en-26-oyl-CoA => Propanoyl-CoA + 3-Oxochol-4-en-24-oyl-CoA. 3,24-Dioxocholest-4-en-26-oyl-CoA + CoA <=> 3-Oxochol-4-en-24-oyl-CoA + Propanoyl-CoA (R13467, EC 2.3.1.16). Catalysed by acetyl-CoA acyltransferase: C427_1828, fadI, C427_5359.
  3,22-Dioxochol-4-en-24-oyl-CoA => Acetyl-CoA + 3-Oxopregnene-20-carboxyl-CoA. 3,22-Dioxochol-4-en-24-oyl-CoA + CoA <=> 3-Oxopregnene-20-carboxyl-CoA + Acetyl-CoA (R13471, EC 2.3.1.16). Catalysed by acetyl-CoA acyltransferase: C427_1828, fadI, C427_5359.
